Organism: Castanea mollissima
Source: PlantRegMap (part 7 of 17)

Genes with the motif in their promoter, continued:
g4544, g45446, g45449, g45450, g45455, g45456, g4546, g45461, g45463, g45468, g45469, g45472, g45477, g4548, g45495, g45507, g4551, g45515, g4552, g45521, g45531, g45539, g45543, g45546, g4555,
g45550, g45551, g45558, g45560, g45561, g45562, g45563, g45568, g45573, g45579, g45582, g45590, g45594, g45597, g4560, g45601, g45605, g45606, g45608, g45611, g45615, g45635, g45638, g45639, g45640,
g45642, g4565, g45652, g45658, g4567, g45672, g45676, g45680, g4569, g45694, g45699, g457, g45705, g45712, g45713, g45719, g45752, g45760, g45766, g4577, g45771, g45773, g45774, g45775, g45780,
g45782, g4579, g45793, g45795, g45809, g4581, g45811, g45822, g45825, g45832, g45835, g45837, g45841, g45843, g45844, g45854, g45855, g45872, g45883, g45892, g45899, g45900, g45901, g45908, g45909,
g45914, g45915, g45925, g45938, g4594, g45944, g45946, g45948, g4595, g45964, g45969, g45970, g45980, g45982, g45989, g4599, g45997, g46000, g46011, g46013, g46014, g46015, g4602, g46021, g46024,
g46028, g46031, g46033, g46037, g4604, g46044, g46051, g46065, g46067, g4608, g46085, g46087, g46090, g46091, g46093, g46098, g4610, g46107, g46108, g46120, g46121, g46131, g46141, g46142, g46152,
g46154, g46157, g46158, g46166, g46167, g46169, g46170, g46174, g46175, g46177, g4618, g46187, g46190, g46192, g46195, g462, g4620, g46202, g46203, g46209, g46211, g46216, g4622, g46220, g46226,
g46232, g4624, g46244, g46249, g46257, g46258, g4626, g46262, g46269, g46271, g46277, g46280, g46283, g46293, g463, g4630, g46312, g46318, g46334, g46344, g46346, g46352, g46355, g46361, g46364,
g46365, g46376, g46377, g46378, g4638, g46384, g46395, g46397, g46411, g46413, g46414, g46417, g46424, g46428, g46434, g46435, g46453, g46459, g4646, g46465, g46466, g46474, g46476, g46477, g46484,
g4649, g46499, g4650, g46503, g46504, g46508, g46517, g46523, g4654, g46546, g4655, g46555, g4656, g46562, g46566, g46575, g46588, g46590, g4660, g46604, g46623, g46635, g46640, g46649, g46655,
g46667, g46680, g46682, g46691, g46695, g46698, g46703, g46705, g46712, g46715, g46717, g46724, g46726, g4673, g46730, g46733, g46737, g4674, g46744, g46746, g46748, g46755, g46758, g4676, g46767,
g46772, g46774, g46795, g46796, g46798, g468, g46800, g46803, g46804, g46805, g46807, g46815, g46821, g46826, g46827, g46840, g46848, g46854, g4686, g46861, g46870, g46877, g46882, g46892, g46893,
g46894, g46895, g469, g46903, g46916, g46917, g46919, g4692, g46925, g46928, g4694, g46942, g46946, g4696, g46967, g4698, g46990, g46996, g47004, g47006, g47012, g47032, g47033, g47037, g4704,
g47042, g47043, g47049, g47052, g47054, g47056, g47067, g47068, g47069, g47086, g47097, g47099, g47100, g47101, g47104, g47107, g47109, g4711, g47123, g47124, g47152, g4716, g47160, g47161, g47165,
g4717, g47177, g4718, g47182, g47184, g47197, g47198, g47201, g47206, g47207, g47208, g4722, g47227, g4723, g47235, g47239, g47243, g47247, g47255, g47256, g4726, g47282, g47287, g4729, g47299,
g47303, g47312, g47313, g47326, g47334, g47344, g47349, g4735, g47350, g47360, g47368, g47375, g47376, g47377, g47381, g47382, g47393, g47394, g47403, g47409, g47410, g47412, g47416, g47428, g4743,
g47431, g47447, g47450, g47451, g4748, g47482, g47495, g475, g4750, g47500, g47502, g47513, g4752, g47522, g47529, g47535, g47537, g47538, g47540, g47551, g47564, g47566, g47567, g47572, g47587,
g47594, g47596, g47598, g47604, g47606, g47609, g47610, g47623, g47627, g47634, g47636, g47655, g47658, g47666, g47667, g47669, g4767, g47678, g47689, g47696, g47708, g4771, g47712, g47715, g47728,
g47730, g47734, g4774, g47741, g47742, g47743, g47747, g47751, g47755, g47758, g47762, g47768, g47771, g47773, g47774, g47776, g47777, g47778, g47779, g47781, g47792, g47799, g478, g47807, g47812,
g47819, g47829, g47839, g47840, g47845, g47846, g47849, g47853, g47857, g47861, g47868, g4787, g47872, g47874, g47875, g47887, g47890, g47895, g47896, g479, g47922, g47924, g4793, g47934, g47941,
g47959, g47960, g47969, g47976, g4799, g47998, g4800, g48006, g48013, g48014, g48018, g48022, g48032, g48043, g48052, g48062, g48065, g4808, g48087, g48088, g48090, g48092, g48093, g48096, g48101,
g48110, g48114, g48128, g48130, g48139, g48146, g48159, g48160, g48163, g48177, g48178, g48182, g48185, g48187, g48190, g48197, g48201, g48207, g48208, g48210, g48212, g48215, g4822, g48222, g48226,
g48234, g4824, g48242, g48243, g4825, g48256, g48257, g48266, g48271, g48273, g48283, g48286, g48292, g48303, g48306, g48307, g48310, g48315, g48324, g48327, g48328, g48331, g48337, g48345, g48347,
g48349, g4835, g48353, g48365, g48366, g4837, g48372, g48381, g48393, g48401, g48402, g48404, g48408, g48421, g48426, g48441, g48442, g48443, g48452, g48456, g4846, g48468, g48472, g48475, g48479,
g4848, g48484, g4849, g48499, g4851, g48514, g48532, g48544, g48546, g48557, g4856, g48564, g48574, g48578, g4858, g48583, g48584, g48587, g48593, g48595, g48597, g48600, g48606, g48614, g48616,
g48617, g48619, g48622, g48623, g48624, g48631, g48635, g48636, g48641, g48644, g4865, g48653, g48657, g48661, g48683, g48684, g48689, g48692, g48704, g48721, g48725, g48728, g4873, g48734, g48736,
g48739, g4874, g48741, g48745, g48750, g48754, g48759, g4876, g48766, g48769, g48786, g48789, g48798, g4880, g48800, g48803, g48805, g48813, g48820, g48822, g48827, g48842, g4885, g48851, g48852,
g4886, g48862, g48868, g48871, g48872, g48876, g4888, g48881, g48882, g48887, g48892, g48893, g48899, g48901, g48904, g48907, g48908, g48916, g48922, g48923, g4893, g48930, g48941, g48951, g48955,
g48956, g48958, g48959, g4896, g48960, g48963, g48967, g48972, g48973, g48974, g48981, g48985, g48992, g48997, g48999, g490, g49004, g49009, g4901, g49010, g49011, g49020, g49022, g4903, g49030,
g49031, g49033, g49034, g49036, g49039, g49041, g49044, g49047, g4905, g49061, g49070, g49072, g49077, g49078, g49087, g4909, g49092, g49093, g49095, g49099, g49100, g49104, g49106, g49111, g49113,
g49120, g49126, g49132, g49133, g49134, g49139, g49152, g49153, g49155, g4916, g49170, g49171, g49177, g49198, g49201, g49212, g49213, g49217, g4922, g49228, g49229, g49231, g49235, g49243, g49255,
g49256, g49258, g49264, g49268, g4927, g49271, g49276, g4928, g49289, g49293, g49294, g49296, g49300, g49303, g49310, g49312, g49316, g49319, g4932, g49320, g49321, g49323, g49331, g49334, g49337,
g49338, g49351, g49362, g49371, g49382, g49388, g49417, g49418, g49437, g49439, g49443, g4945, g49450, g49456, g49458, g49459, g4947, g49470, g49480, g49488, g4950, g49504, g49505, g49506, g49508,
g49516, g49522, g49523, g49524, g49525, g49527, g49531, g49532, g49533, g49534, g49540, g49541, g49543, g49546, g49548, g49559, g49564, g4957, g49577, g4958, g49583, g49587, g49599, g4960, g49600,
g49602, g49605, g49611, g49618, g49619, g49620, g49622, g49623, g49625, g49630, g49633, g49634, g49635, g4964, g49642, g49648, g49649, g49653, g49654, g49660, g49661, g49666, g49669, g49680, g49691,
g49695, g49696, g49699, g49707, g49708, g49711, g49716, g49717, g4973, g49739, g4974, g49756, g49758, g49759, g49760, g49787, g49796, g49803, g49809, g49814, g4982, g49838, g49839, g49841, g49849,
g49851, g49853, g49865, g49866, g4987, g49870, g49881, g49885, g49889, g49897, g49898, g499, g49905, g4991, g49917, g4992, g49925, g4993, g49930, g49935, g49937, g49939, g49941, g49949, g49954,
g49956, g49959, g49966, g49972, g49976, g49978, g49983, g49993, g49997, g50004, g50007, g50012, g50016, g50020, g50026, g50032, g50038, g50043, g50044, g50047, g50048, g5005, g50054, g50063, g50064,
g50065, g50072, g50074, g50081, g50088, g50098, g501, g50104, g50110, g50111, g50115, g50125, g50128, g50132, g50142, g50143, g50149, g50151, g50157, g5016, g50177, g50179, g5018, g50181, g50187,
g50196, g50197, g50198, g50200, g50204, g50207, g50213, g50215, g50216, g50221, g50228, g50230, g50233, g50236, g50245, g50248, g50251, g50268, g50269, g50284, g50285, g50288, g5029, g50290, g50293,
g50296, g5030, g50318, g50325, g50341, g50343, g50344, g50359, g50371, g50387, g50388, g50394, g50402, g50404, g50412, g50418, g5042, g50421, g50426, g50428, g50429, g50432, g50444, g50445, g5045,
g50452, g50455, g50458, g5046, g50463, g50471, g50476, g50484, g50487, g50494, g50503, g50507, g50509, g50511, g50513, g50521, g50532, g50535, g50545, g50546, g50552, g50553, g5056, g50565, g50566,
g50570, g50577, g50579, g50580, g50586, g50588, g50589, g50596, g50598, g50600, g50602, g50608, g50611, g50619, g5062, g50620, g5064, g50643, g50645, g50647, g50650, g50657, g50666, g50677, g50680,
g50682, g5069, g50690, g50695, g507, g50700, g50703, g50707, g5071, g50715, g50723, g50731, g50733, g50735, g50740, g50744, g50748, g50749, g5075, g50751, g50757, g50764, g50770, g5078, g50785,
g50788, g50789, g50792, g50794, g50795, g50796, g50797, g5080, g50804, g50805, g50806, g50809, g50816, g50819, g50822, g50823, g50824, g50828, g50832, g50835, g50854, g50858, g50863, g50868, g50872,
g5088, g50882, g50883, g50888, g50892, g50896, g50898, g5090, g50905, g50916, g50925, g50928, g50934, g50935, g50939, g50947, g50948, g50963, g5098, g50980, g50981, g50983, g50989, g50992, g50996,
g510, g51004, g5101, g51011, g51028, g51030, g51034, g51035, g51036, g51039, g51040, g51046, g51049, g51056, g51057, g51058, g51060, g51063, g51070, g51088, g5109, g51092, g51093, g51094, g51097,
g5110, g51103, g51107, g51115, g51134, g51135, g51138, g51139, g51145, g51146, g5115, g51156, g51157, g51160, g51168, g51174, g51178, g51179, g51183, g51191, g51195, g5120, g51209, g51210, g51225,
g51227, g51229, g51232, g51233, g51234, g51235, g51241, g51253, g5126, g51260, g51263, g51278, g51279, g51295, g51303, g51304, g51305, g51308, g51322, g51329, g51332, g51334, g51336, g51350, g51351,
g51359, g51360, g51367, g51369, g51386, g51398, g5140, g51416, g51417, g51418, g5142, g51423, g51433, g51435, g51439, g51441, g51451, g51452, g51455, g51456, g51457, g51461, g51464, g51475, g51476,
g51480, g51481, g51484, g51486, g51487, g51492, g51503, g51507, g51512, g51513, g51516, g51519, g51528, g51540, g51546, g5155, g51550, g51554, g51556, g51557, g51558, g51564, g51579, g51580, g51584,
g51585, g51586, g51594, g51596, g51597, g51599, g5160, g51602, g51605, g51626, g5163, g51638, g51640, g51641, g51647, g51648, g51649, g51666, g51667, g5168, g51680, g51682, g51684, g5169, g51704,
g5171, g51712, g51718, g51719, g51720, g51723, g51727, g51728, g51731, g51734, g5174, g51749, g51753, g51758, g51760, g51769, g5177, g51785, g51796, g51804, g51808, g51812, g51824, g51836, g51838,
g51843, g51853, g51856, g51864, g51867, g51871, g5188, g51880, g51887, g51888, g5189, g51908, g51912, g51914, g5192, g51927, g51936, g51938, g51945, g51948, g51952, g51954, g51955, g51966, g51968,
g5197, g51970, g51973, g51977, g51980, g5199, g51991, g51995, g52007, g5201, g52014, g52016, g5202, g52021, g52022, g52024, g52029, g5203, g52032, g52037, g52040, g52044, g52045, g52046, g52048,
g52050, g52053, g52054, g52055, g52069, g5207, g52071, g52072, g52077, g52078, g52081, g52092, g52098, g52099, g52107, g52113, g52119, g52124, g52125, g52127, g5213, g52130, g52132, g52134, g52137,
g52138, g52143, g52145, g52154, g52162, g52167, g52172, g52177, g52179, g52181, g52182, g52194, g52195, g522, g5220, g52210, g52216, g52225, g52227, g52228, g52231, g52234, g52235, g5224, g52248,
g52256, g52258, g52264, g52265, g52269, g52271, g52272, g52281, g52283, g52287, g52293, g52299, g52301, g52302, g52305, g52316, g52320, g52327, g52330, g52358, g52363, g52366, g52395, g5240, g52403,
g52408, g5241, g52427, g5243, g52431, g52438, g52446, g52452, g52453, g52455, g52457, g52459, g52467, g52478, g52489, g52495, g52498, g525, g5250, g52500, g52502, g52516, g52525, g52526, g52527,
g52532, g52533, g52541, g52546, g52554, g52557, g52560, g52565, g52568, g52587, g52591, g52592, g5261, g52615, g52616, g52624, g52630, g52631, g52632, g52635, g52652, g52655, g5266, g52661, g52677,
g52682, g52687, g52691, g52697, g52702, g52706, g52713, g52716, g5274, g52743, g52748, g5276, g52766, g52776, g52777, g52782, g52783, g52787, g52791, g528, g52815, g5282, g52821, g52823, g52834,
g52836, g52838, g52846, g52848, g52855, g52864, g52873, g52876, g5288, g52881, g52886, g52888, g52892, g5290, g52900, g52904, g52908, g52912, g52925, g52937, g52942, g52954, g52958, g52961, g52971,
g52979, g52983, g52984, g5299, g52992, g52994, g52996, g530, g53007, g53010, g53013, g53034, g53039, g53046, g53051, g53059, g5306, g53070, g53071, g53072, g53073, g53078, g53080, g53081, g53085,
g53088, g53094, g53099, g53100, g53102, g53105, g53106, g5311, g53119, g5312, g53120, g53129, g53130, g53131, g53134, g53136, g5314, g53143, g53144, g53149, g53164, g53168, g53170, g53171, g53172,
g53176, g53178, g53198, g53209, g53211, g53217, g53218, g53225, g53227, g53228, g53230, g53238, g53241, g53252, g53254, g53256, g53261, g53264, g53273, g53276, g53282, g53288, g53289, g53300, g53301,
g53305, g53316, g53317, g53327, g53329, g53331, g53332, g53337, g53339, g53347, g5335, g53354, g53356, g53359, g5336, g53370, g53374, g53383, g53392, g534, g5340, g53403, g53405, g53407, g53410,
g53414, g53415, g53425, g5343, g53435, g53444, g53446, g53447, g53453, g53469, g53471, g53479, g53483, g53496, g53500, g53505, g5352, g53524, g53525, g53529, g5353, g53540, g53548, g53550, g53552,
g53555, g53557, g53558, g5356, g53573, g53575, g53585, g53586, g53596, g53601, g53602, g53603, g53607, g53615, g53628, g53630, g53634, g53637, g53647, g53649, g53670, g53676, g53688, g53703, g53705,
g53707, g53708, g53709, g53715, g53718, g53721, g53722, g5373, g53734, g53736, g53740, g53743, g53749, g5375, g53754, g53757, g53767, g53769, g53772, g53774, g53785, g53792, g53793, g53795, g53810,
g53814, g53819, g53827, g53829, g5383, g53831, g53841, g53845, g53847, g53849, g53854, g53865, g53866, g53868, g53872, g53882, g53884, g5389, g53902, g53907, g53908, g53909, g5391, g53916, g53924,
g53927, g53929, g53931, g53937, g53943, g53949, g53952, g53956, g5396, g53960, g5398, g53982, g53985, g5399, g53990, g53991, g53997, g54000, g54009, g5401, g54011, g54012, g54013, g54014, g54016,
g54019, g54027, g54033, g54036, g54042, g54049, g5405, g54052, g54053, g54058, g54065, g54067, g5407, g54072, g54078, g54091, g54093, g54094, g5410, g54117, g54119, g5412, g54122, g54123, g54124,
g54127, g54130, g54132, g54133, g54135, g54138, g54141, g54143, g54151, g54156, g54157, g54160, g54165, g54166, g54172, g54174, g54176, g54186, g54188, g542, g54201, g54206, g54209, g54219, g54221,
g54228, g5423, g54232, g5424, g54241, g54249, g54251, g54254, g54257, g54265, g54274, g54292, g54305, g54308, g54314, g54318, g54320, g54323, g54326, g54327, g54328, g54333, g54334, g54337, g54339,
g5434, g54349, g5435, g54350, g54354, g54356, g54357, g54358, g54359, g54365, g54375, g54378, g54392, g54394, g54398, g544, g54405, g54406, g54407, g54410, g54411, g54417, g54420, g54425, g54426,
g54428, g54429, g54434, g54441, g54449, g5445, g54450, g54454, g54455, g54457, g54459, g5446, g54460, g54472, g54483, g5449, g54491, g54493, g54495, g5450, g54505, g54506, g54513, g54517, g54519,
g54521, g54524, g54533, g54548, g54553, g54555, g54569, g54580, g54589, g54591, g54592, g54599, g5460, g54601, g54606, g54617, g54619, g54620, g54624, g54627, g54628, g54639, g5464, g54642, g54643,
g54649, g54652, g54653, g54655, g54662, g54663, g54670, g54672, g54679, g54680, g54681, g54692, g54693, g54710, g54716, g54722, g54723, g54728, g54730, g54731, g54758, g54760, g54762, g54765, g54780,
g54785, g54792, g54797, g54802, g54804, g54810, g54817, g54821, g54827, g54830, g54833, g54840, g54841, g54845, g54846, g54850, g54855, g54856, g5487, g54870, g54873, g54879, g54883, g54886, g54894,
g54903, g54905, g54915, g5492, g54931, g54932, g54934, g5494, g54943, g54946, g5495, g54950, g54951, g54953, g5497, g5499, g54991, g54996, g54999, g55005, g55008, g55009, g5501, g55025, g55026,
g55031, g5504, g55049, g55052, g55055, g5506, g55062, g55066, g55078, g5508, g55083, g55089, g55093, g55096, g55102, g55114, g55117, g55120, g55122, g55126, g55130, g55134, g55135, g55137, g55138,
g55140, g55151, g55163, g55167, g55168, g55169, g55175, g55178, g5518, g55184, g55185, g55187, g55192, g55194, g55197, g5520, g55205, g55214, g55215, g55223, g55228, g5523, g55232, g55246, g5525,
g55253, g55258, g55272, g55278, g55279, g55283, g55288, g55289, g55299, g55300, g55304, g55313, g55324, g55334, g55344, g55346, g55347, g55352, g55369, g55376, g55379, g55389, g55390, g55397, g55401,
g55405, g55406, g55409, g55416, g55417, g55419, g55420, g55425, g55426, g55443, g55448, g55454, g55455, g55459, g55463, g55471, g55473, g55474, g55483, g55489, g55490, g55492, g55499, g5550, g55508,
g55510, g55514, g55518, g55519, g55527, g55539, g55541, g55545, g55546, g55565, g55568, g55571, g55582, g55588, g55593, g5560, g55601, g55616, g5563, g55633, g55636, g55643, g55652, g55668, g5567,
g55679, g55680, g55682, g55686, g55688, g55689, g55693, g55699, g55710, g55717, g55720, g55728, g55730, g55732, g55736, g55737, g55749, g55751, g55753, g55762, g55774, g55784, g55785, g55793, g55799,
g55803, g55805, g55809, g55810, g55819, g55830, g55831, g55835, g55848, g55852, g55862, g55864, g5587, g55875, g55877, g55878, g5588, g55883, g55892, g55894, g55896, g55897, g55901, g55906, g55907,
g55910, g55913, g55922, g55924, g55925, g55927, g55931, g55933, g55936, g55937, g55943, g55944, g55945, g55947, g55951, g55952, g55953, g55955, g55956, g55962, g55964, g55965, g55966, g55971, g55975,
g55989, g5599, g55992, g55996, g55997, g5600, g56008, g56010, g56019, g56027, g56028, g5604, g56042, g56048, g56068, g56071, g56072, g56073, g56080, g56090, g56092, g56111, g56115, g56116, g56127,
g56143, g56150, g56151, g56153, g56157, g56168, g56171, g56175, g56202, g56205, g56211, g56216, g5622, g56226, g56228, g5623, g56232, g56241, g56247, g56249, g5625, g56250, g56256, g56259, g56263,
g56270, g56279, g5628, g56282, g56290, g56295, g56302, g56304, g56310, g56312, g56327, g56328, g56348, g56357, g56358, g56359, g56362, g56369, g56375, g56383, g56389, g5639, g56392, g56396, g56398,
g564, g56409, g56427, g56429, g56430, g56444, g56448, g5645, g56452, g56461, g56464, g56472, g56475, g56487, g56490, g56493, g5650, g56502, g56506, g56514, g56516, g56517, g56527, g56529, g5653,
g56531, g5655, g5656, g56574, g56575, g56578, g56584, g56598, g566, g56600, g56606, g56607, g56614, g56632, g56637, g56665, g56668, g56669, g5667, g56670, g56672, g56680, g56681, g56695, g56696,
g56697, g567, g5670, g56705, g56706, g56707, g56709, g56714, g56718, g56721, g56727, g56729, g56732, g56738, g56740, g56746, g5675, g56753, g56754, g56768, g56773, g56785, g56804, g56807, g56808,
g56815, g56848, g56860, g56861, g56863, g56865, g56866, g56873, g56876, g56878, g56884, g56885, g56891, g56898, g56899, g56904, g56912, g56913, g56915, g5692, g56924, g56929, g56933, g56935, g56948,
g56952, g56954, g56963, g56985, g56990, g56991, g56994, g56997, g56998, g5700, g57000, g57002, g57006, g57007, g57008, g5701, g57012, g57017, g57037, g57038, g5704, g57041, g57043, g57046, g57047,
g57049, g5705, g57050, g57053, g57060, g57065, g57072, g57077, g57083, g5709, g57092, g57099, g5710, g57105, g57106, g57108, g5711, g57111, g57114, g57116, g57119, g57120, g57123, g57125, g57135,
g57136, g57139, g57146, g57156, g57158, g57161, g57173, g57182, g57186, g5719, g57190, g57192, g57194, g572, g5720, g57203, g57206, g57212, g57213, g57220, g5723, g57230, g57236, g57237, g57238,
g57239, g57243, g57255, g57258, g5726, g57264, g57271, g57272, g57276, g57291, g57293, g57296, g57299, g57308, g57311, g57312, g57317, g57319, g57320, g57327, g57334, g57335, g57340, g57342, g57344,
g57347, g57354, g57358, g57359, g57363, g57369, g57386, g57387, g57392, g57394, g57400, g57401, g57422, g57427, g5744, g57441, g57444, g57450, g57457, g57458, g5746, g57485, g57496, g57498, g57504,
g57511, g57515, g57519, g57526, g5753, g57530, g57542, g57543, g57544, g57547, g57548, g57554, g57557, g57558, g57559, g57568, g57574, g5758, g57581, g57582, g57583, g57589, g57591, g57597, g57600,
g57605, g57615, g57617, g5762, g57620, g57630, g57638, g57639, g57641, g57642, g57652, g5766, g57660, g57669, g5767, g57673, g57677, g57680, g57682, g57690, g57695, g57696, g57697, g5770, g57701,
g57703, g57704, g57709, g57717, g57718, g57720, g57725, g57726, g57745, g57747, g57749, g57755, g57760, g57763, g57770, g57781, g57784, g57787, g57790, g57804, g57806, g5781, g57816, g57817, g57818,
g57822, g57827, g57832, g57838, g57842, g57844, g57850, g57862, g57867, g57877, g5788, g57880, g57886, g57894, g579, g5790, g57904, g5791, g57910, g57912, g57914, g57919, g57927, g57940, g57943,
g57950, g57952, g57954, g5796, g57967, g57969, g57973, g57974, g57977, g57986, g57987, g57988, g5800, g58000, g58001, g58008, g58011, g58013, g58015, g58017, g58019, g58029, g5804, g58043, g58046,
g58047, g58052, g58074, g58076, g58080, g58087, g58093, g58095, g58100, g58101, g5813, g58130, g58131, g58134, g58141, g58142, g58151, g58152, g58158, g58162, g58165, g58166, g58172, g58179, g58187,
g58188, g58192, g58196, g58198, g58199, g58200, g58202, g58203, g58215, g58216, g58224, g58227, g58235, g58239, g58267, g58268, g58272, g58274, g58276, g58278, g58279, g58282, g58288, g58289, g58299,
g583, g58300, g58302, g58310, g58313, g58314, g58319, g58323, g58328, g5833, g58345, g58365, g58366, g58367, g58372, g58374, g58376, g58385, g58390, g58395, g58398, g58402, g58412, g58432, g58433,
g58438, g58443, g58447, g58448, g58455, g58463, g58473, g58480, g58486, g5849, g58491, g58496, g58503, g58507, g58511, g58516, g58521, g58526, g58535, g5854, g58540, g58542, g58543, g58546, g58555,
g58556, g58576, g5858, g58593, g58594, g586, g5860, g58601, g5861, g58620, g58627, g58642, g58646, g58661, g5867, g58674, g58676, g58678, g58685, g58693, g58696, g58700, g58703, g58709, g58710,
g58721, g58722, g58725, g58731, g58732, g58733, g58737, g58742, g58743, g58749, g58761, g5878, g58791, g58792, g588, g58804, g58807, g58813, g5882, g58828, g58836, g58840, g58841, g58849, g58852,
g58853, g58854, g58855, g58858, g5886, g58861, g58863, g58866, g58869, g58871, g58873, g58875, g58879, g58885, g58887, g58899, g589, g58900, g58911, g58912, g58914, g58917, g58919, g58922, g58930,
g58932, g58937, g58939, g58940, g58941, g58949, g58955, g58968, g58972, g58977, g58978, g58982, g58985, g58988, g58994, g58997, g59012, g59036, g5904, g59045, g59047, g59048, g59053, g59063, g59064,
g59069, g59073, g5908, g59080, g59081, g59082, g59083, g59084, g59086, g59094, g59101, g59102, g59115, g59118, g5912, g59128, g5913, g59133, g59138, g59150, g59152, g59156, g59157, g59167, g59172,
g59179, g59180, g59183, g59184, g59190, g59194, g59195, g59196, g5920, g59208, g59219, g59222, g59225, g5923, g59230, g59236, g59240, g59247, g59249, g59251, g59252, g59255, g59262, g59276, g5928,
g59286, g59289, g59294, g59299, g5930, g59304, g5931, g59319, g59337, g59338, g59340, g59347, g59348, g5935, g59352, g59353, g5936, g59360, g59368, g59381, g59396, g59397, g59403, g59404, g59408,
g5941, g59413, g5943, g59434, g59436, g5944, g59458, g5947, g59476, g5948, g59488, g59494, g59496, g59500, g59504, g59506, g59508, g59526, g59530, g59532, g5954, g59542, g59543, g59548, g59556,
g59574, g59581, g59589, g59597, g5960, g59600, g59605, g59611, g59612, g59624, g59626, g59633, g59639, g5964, g5965, g59662, g59681, g59682, g59687, g59694, g5970, g59705, g59706, g59710, g59715,
g59718, g5972, g5974, g59748, g59751, g59752, g59754, g59755, g5976, g59772, g59780, g59789, g59791, g59797, g59802, g59807, g59808, g59809, g59818, g59824, g59825, g59827, g59833, g59834, g59838,
g59839, g59849, g59853, g59858, g59859, g59860, g59862, g59871, g59872, g59874, g59876, g59879, g59880, g59888, g5989, g599, g59900, g59901, g59903, g59906, g59907, g59908, g59914, g59918, g59920,
g59922, g59925, g59927, g59940, g59941, g59949, g59951, g59954, g59960, g59961, g59963, g59970, g59973, g60003, g60004, g60006, g60007, g60013, g60014, g60015, g60019, g60024, g60039, g60040, g60047,
g60063, g60067, g6007, g60092, g60093, g60095, g6010, g60105, g60110, g60112, g60117, g60121, g60125, g60126, g60132, g60142, g60143, g60156, g60168, g60171, g60174, g60176, g6018, g60181, g60183,
g60184, g60186, g60187, g60192, g60194, g60216, g60217, g60218, g60224, g60234, g60259, g6026, g60264, g60271, g60281, g60282, g60283, g60286, g60291, g60299, g60301, g60306, g60311, g60312, g60313,
g60324, g60336, g6034, g60342, g60345, g60346, g60348, g60364, g60365, g60372, g60375, g60377, g60380, g60384, g60395, g60412, g60413, g60417, g60418, g6042, g60421, g60423, g60430, g60439, g60457,
g6046, g6048, g60480, g60485, g6049, g60497, g60504, g60525, g60551, g60552, g60557, g60570, g6058, g6059, g60599, g606, g6060, g60609, g60621, g60626, g6063, g60635, g60637, g60641, g60647,
g60655, g60662, g60666, g60672, g60685, g60686, g60697, g60698, g60707, g60711, g60717, g60734, g60735, g60737, g60746, g60752, g60764, g60766, g60767, g60768, g60770, g60784, g60791, g60792, g6081,
g60814, g60815, g60830, g60834, g6084, g60841, g60859, g60866, g60867, g6087, g60874, g6088, g60880, g60882, g60884, g6089, g60890, g60892, g60901, g60907, g60909, g6091, g60910, g60913, g60925,
g60928, g60935, g60936, g60938, g60962, g60963, g60968, g60974, g60979, g60985, g60990, g60997, g61, g61004, g61006, g61008, g61015, g61024, g61029, g61031, g61059, g61061, g61062, g61064, g61066,
g61076, g61077, g61081, g61088, g61089, g61090, g61092, g61101, g61107, g6111, g61111, g61120, g61125, g61126, g6113, g61133, g61135, g6114, g61142, g61144, g61147, g61151, g61153, g6116, g61168,
g61182, g61193, g61197, g61198, g61203, g61205, g61206, g61207, g61209, g61217, g61218, g61232, g61240, g61242, g61245, g61249, g61252, g61259, g61260, g61266, g61267, g6127, g61287, g61292, g61296,
g61299, g61312, g61314, g61325, g61330, g61340, g61344, g61345, g61346, g61356, g6136, g61363, g61365, g6137, g61371, g61373, g61380, g61400, g61415, g61426, g61436, g61439, g61444, g61449, g61454,
g61478, g61487, g61489, g61496, g61506, g61507, g61509, g61535, g61541, g61542, g61543, g61545, g61548, g61549, g61551, g61557, g61558, g61562, g61570, g61577, g61581, g61583, g61591, g61599, g61607,
g61609, g6161, g61621, g61624, g61627, g61631, g6164, g61641, g61642, g61643, g61644, g61648, g61665, g61668, g61670, g61674, g61675, g6168, g61684, g61685, g61691, g61692, g61693, g61695, g61696,
g61705, g61706, g61708, g6171, g61712, g61714, g61716, g61719, g61741, g61747, g61758, g61759, g61765, g61769, g61776, g61792, g61799, g618, g61800, g61809, g61812, g61824, g61827, g61839, g61841

Regulon: augustus_masked-scaffold16133-abinit-gene-0.0 targets
